MapMan bin: Cell cycle organisation > mitosis and meiosis > meiotic recombination > meiotic crossover > class II interference-insensitive crossover pathway > MUS81-dependent pathway > MUS81-EME1 Holliday junction cleavage heterodimer > component MUS81
Species: Brassica oleracea
Database: MapMan bin assignment (PLAZA 5.0)
Identifier: 13.3.5.5.2.1.1.1
Parent bin: Cell cycle organisation > mitosis and meiosis > meiotic recombination > meiotic crossover > class II interference-insensitive crossover pathway > MUS81-dependent pathway > MUS81-EME1 Holliday junction cleavage heterodimer

Genes assigned to this bin (1):
- BolC9t56223H
